Chorismate biosynthesis in Limnohabitans curvus

Class: Metabolic intermediate biosynthesis. Proteins placed by automatic annotation (unreviewed entries).

Sub-pathway: chorismate from D-erythrose 4-phosphate and phosphoenolpyruvate
Step 1 of 7: 3-deoxy-7-phosphoheptulonate synthase (EC 2.5.1.54). Genes: B9Z44_09420 (A0A315EPU2)
  D-erythrose 4-phosphate + phosphoenolpyruvate + H2O = 7-phospho-2-dehydro-3-deoxy-D-arabino-heptonate + phosphate [RHEA:14717]
Step 2 of 7: 3-dehydroquinate synthase (EC 4.2.3.4). Genes: aroB (B9Z44_05210, A0A315EMC5)
  7-phospho-2-dehydro-3-deoxy-D-arabino-heptonate = 3-dehydroquinate + phosphate [RHEA:21968]
Step 3 of 7: 3-dehydroquinate dehydratase (EC 4.2.1.10). Genes: aroQ (B9Z44_12885, A0A315ET18), aroQ (B9Z44_11855, A0A315EW54)
  3-dehydroquinate = 3-dehydroshikimate + H2O [RHEA:21096]
Step 4 of 7: shikimate dehydrogenase (NADP(+)) (EC 1.1.1.25). Genes: aroE (B9Z44_01805, A0A315EKL3)
  shikimate + NADP(+) = 3-dehydroshikimate + NADPH + H(+) [RHEA:17737]
Step 5 of 7: shikimate kinase (EC 2.7.1.71). Genes: aroK (B9Z44_05215, A0A315EP82)
  shikimate + ATP = 3-phosphoshikimate + ADP + H(+) [RHEA:13121]
Step 6 of 7: 3-phosphoshikimate 1-carboxyvinyltransferase (EC 2.5.1.19). Genes: cmk (B9Z44_02745, A0A315EP48)
  3-phosphoshikimate + phosphoenolpyruvate = 5-O-(1-carboxyvinyl)-3-phosphoshikimate + phosphate [RHEA:21256]
Step 7 of 7: chorismate synthase (EC 4.2.3.5). Genes: aroC (B9Z44_02000, A0A315EKQ0)
  5-O-(1-carboxyvinyl)-3-phosphoshikimate = chorismate + phosphate [RHEA:21020]
